A KEGG organism pathway
Organism: Weissella koreensis (Prokaryotes > Bacteria > Bacilli > Weissella)
The steps and any description are KEGG's general ones. This genome's genes are matched to them by orthology.

[Reactions]
- Phylloquinone => Phylloquinol. Phylloquinone + NADH + H+ <=> Phylloquinol + NAD+ (R03816, EC 1.6.5.2). Catalysed by NAD(P)H dehydrogenase (quinone): WKK_03590; NAD(P)H dehydrogenase (quinone): WKK_03745, WKK_03505, WKK_03465.
- Menaquinone => Menaquinol. Menaquinone + H+ + NADH <=> Menaquinol + NAD+ (R02964, EC 1.6.5.2). Catalysed by NAD(P)H dehydrogenase (quinone): WKK_03590; NAD(P)H dehydrogenase (quinone): WKK_03745, WKK_03505, WKK_03465.

Name of this pathway: Ubiquinone and other terpenoid-quinone biosynthesis - Weissella koreensis
KEGG pathway wko00130
Class: Metabolism > Metabolism of cofactors and vitamins
